Glycerophospholipid metabolism in Puniceibacterium sediminis

Class: Membrane lipid metabolism. Proteins placed by automatic annotation (unreviewed entries).

Member: glycerol-3-phosphate dehydrogenase [NAD(P)(+)] (EC 1.1.1.94); glycerol-3-phosphate dehydrogenase (NAD(+)) (EC 1.1.1.8). Genes: gpsA (SAMN06265370_107177, A0A238WVX2), gpsA (SAMN06265370_108166, A0A238X1F8)
  sn-glycerol 3-phosphate + NAD(+) = dihydroxyacetone phosphate + NADH + H(+) [RHEA:11092]
  sn-glycerol 3-phosphate + NADP(+) = dihydroxyacetone phosphate + NADPH + H(+) [RHEA:11096]
